EMBL GEMs Bradyrhizobium erythrophlei GAS478: Membrane bioenergetics
Organism: Bradyrhizobium erythrophlei GAS478
3 reactions and 1 gene.
The model file names no subsystems; reactions are grouped by the subsystem or pathway that their identifiers have in BiGG, VMH, KEGG or MetaCyc, so a group may be only a fragment of its pathway.

reaction | equation | compartment | EC | gene rule | PMID
FMNRy: FMN reductase  NADPH dependent | FMN + H+ + NADPH → NADP+ + Flavin mononucleotide reduced | cytosol | - | - | -
NADH4: NADH dehydrogenase  Menaquinone 7  no proton | H+ + NADH + Menaquinone 7 → NAD+ + Menaquinol 7 | cytosol | - | WP_074271516.1 | -
NTR3B: Nitrate reductase | 2 H+ [cytosol] + Nitrate [cytosol] + Menaquinol 7 [cytosol] → H2O [cytosol] + Nitrite [cytosol] + 2 H+ [extracellular space] + Menaquinone 7 [cytosol] | several | - | - | -